One subsystem of EMBL GEMs Streptosporangium amethystogenes NRRL B 2639, a genome-scale metabolic model of Streptosporangium amethystogenes NRRL B 2639: 11 reactions and 19 genes.
The model file names no subsystems; reactions are grouped by the subsystem or pathway that their identifiers have in BiGG, VMH, KEGG or MetaCyc, so a group may be only a fragment of its pathway.

- Cys-Gly + H2O → L-Cysteine + Glycine in the cytosol. Alanyl aminopeptidase (cys-gly) (EC 3.4.13.18), encoded by WP_030917834.1 or WP_037970142.1 or WP_051752021.1.
- O-Acetyl-L-serine + Reduced thioredoxin + Thiosulfate ⇌ Acetate + L-Cysteine + H+ + Sulfite + Oxidized thioredoxin in the cytosol. Cysteine synthase  Thiosulfate (EC 2.5.1.47, 2.5.1.49, 4.2.99.8), encoded by WP_030905812.1.
- L-Cysteine + H2O → Hydrogen sulfide + Ammonium + Pyruvate in the cytosol. Cysteine Desulfhydrase (EC 4.4.1.8), encoded by WP_030909391.1 or WP_030921195.1.
- O-Acetyl-L-serine + Hydrogen sulfide → Acetate + L-Cysteine + H+ in the cytosol. Cysteine synthase (EC 2.5.1.65), encoded by WP_030905812.1 or WP_030906433.1 or WP_030914473.1 or WP_051753477.1.
- O-Acetyl-L-serine + Hydrogen sulfide → Acetate + L-Cysteine in the cytosol. Cysteine synthase (EC 2.5.1.47, 2.5.1.65), encoded by WP_030905812.1.
- ATP + GTP + H2O + Sulfate → Adenosine 5'-phosphosulfate + GDP + Phosphate + Diphosphate in the cytosol. Sulfate adenyltransferase (EC 2.7.7.4), encoded by WP_030912933.1 or (WP_030911036.1 and WP_030911038.1).
- Adenosine 5'-phosphosulfate + ATP → ADP + H+ + 3'-Phosphoadenylyl sulfate in the cytosol. Adenylyl-sulfate kinase (EC 2.7.1.25), encoded by WP_030911019.1 or WP_030923450.1 or (WP_030911036.1 and WP_030911038.1).
- 3'-Phosphoadenylyl sulfate + Reduced thioredoxin → 2 H+ + Adenosine 3',5'-bisphosphate + Sulfite + Oxidized thioredoxin in the cytosol. Phosphoadenylyl-sulfate reductase (thioredoxin) (EC 1.8.4.8), encoded by WP_030905578.1 or WP_030914622.1 or WP_030923123.1.
- H2O + Adenosine 3',5'-bisphosphate → AMP + Phosphate in the cytosol. 3',5'-bisphosphate nucleotidase (EC 3.1.3.7), encoded by WP_030911041.1.
- Acetyl-CoA + L-Serine ⇌ O-Acetyl-L-serine + CoA in the cytosol. Serine O-acetyltransferase (EC 2.3.1.30), encoded by WP_030904839.1.
- O-Acetyl-L-serine + Thiosulfate → Acetate + S-Sulfo-L-cysteine in the cytosol. O-acetyl-L-serine sulfhydrylase (EC 2.5.1.47), encoded by WP_030905812.1.

Subsystem: Cysteine Metabolism